Lipid IV(A) biosynthesis in Ilyobacter polytropus DSM 2926

Class: Glycolipid biosynthesis. Proteins placed by automatic annotation (unreviewed entries).

Sub-pathway: lipid IV(A) from (3R)-3-hydroxytetradecanoyl-[acyl-carrier-protein] and UDP-N-acetyl-alpha-D-glucosamine
Step 1 of 6: acyl-[acyl-carrier-protein]--UDP-N-acetylglucosamine O-acyltransferase (EC 2.3.1.129). Genes: lpxA (Ilyop_1113, E3H7U2)
  a (3R)-hydroxyacyl-[ACP] + UDP-N-acetyl-alpha-D-glucosamine = a UDP-3-O-[(3R)-3-hydroxyacyl]-N-acetyl-alpha-D-glucosamine + holo-[ACP] [RHEA:67812]
Step 2 of 6: UDP-3-O-acyl-N-acetylglucosamine deacetylase (EC 3.5.1.108). Genes: lpxC (Ilyop_1115, E3H7U4)
  a UDP-3-O-[(3R)-3-hydroxyacyl]-N-acetyl-alpha-D-glucosamine + H2O = a UDP-3-O-[(3R)-3-hydroxyacyl]-alpha-D-glucosamine + acetate [RHEA:67816]
Step 6 of 6: tetraacyldisaccharide 4'-kinase (EC 2.7.1.130). Genes: lpxK (Ilyop_1084, E3H7G9)
  a lipid A disaccharide + ATP = a lipid IVA + ADP + H(+) [RHEA:67840]
